# Two-component system - Patiriisocius sp. Uisw_047
KEGG pathway patu02020
Organism: Patiriisocius sp. Uisw_047 (Prokaryotes > Bacteria > Bacteroidota > Patiriisocius)
Genes are placed on KEGG's reference pathway by orthology. The organism may not use every step.
Only part of this genome's gene assignments is listed here.
Class: Environmental Information Processing > Signal transduction

[Genes]
rpoN (ABXT71_02710): RNA polymerase sigma-54 factor [K03092]
